SEMA6D
Organism: Bos taurus

Receptors in cell-cell communication lists:
NRCAM: listed by ConnectomeDB2025; inferred from the human pair; PMID 22632726
PLXNA1: listed by ConnectomeDB2025; inferred from the human pair; PMID 14977921, 17145500, 22632726
PLXNA4: listed by ConnectomeDB2025; inferred from the human pair; PMID 14977921